FMN biosynthesis in Leptospira santarosai str. MOR084

Class: Cofactor biosynthesis. Proteins placed by automatic annotation (unreviewed entries).

Sub-pathway: FMN from riboflavin (ATP route)
Step 1 of 1: riboflavin kinase (EC 2.7.1.26); FAD synthase (EC 2.7.7.2). Genes: ribF (LEP1GSC179_2547, A0A0E2BDM6)
  riboflavin + ATP = FMN + ADP + H(+) [RHEA:14357]
  FMN + ATP + H(+) = FAD + diphosphate [RHEA:17237]
